Organism: Rattus norvegicus (translated from human by orthology)

Regulation collected from pathway and interaction resources:
Binding partners, no direction known: A6KIA5 [HuRI, IntAct; PMID 25416956, 32296183]

Target: A6KUQ5
Identifier: A6KUQ5